# Dennd4c
Organism: Rattus norvegicus (translated from human by orthology)
Identifier: A0A0G2K089

Regulation collected from pathway and interaction resources:
1. Signalling regulators without a cited paper, each acts on Dennd4c: Mapk1 [iPTMnet]
2. A0A0G2JSI8 regulates transcription of Dennd4c [HTRIdb; PMID 20610535]